Organism: Dinoroseobacter shibae DFL 12 DSM 16493, genome GCF_000018145.1 (Alphaproteobacteria); 11 of 12 orthologous groups of one pathway present.

- ArgJ, Glutamate N-acetyltransferase (ornithine transacetylase) (COG1364; EC 2.3.1.1;EC 2.3.1.35): DSHI_RS18040 (WP_012180221.1, 407 aa)
- ArgB, N-acetylglutamate kinase (COG0548; EC 2.7.2.8): DSHI_RS01615 (WP_012177003.1, 287 aa)
- ArgC, N-acetyl-gamma-glutamylphosphate reductase (COG0002; EC 1.2.1.38): DSHI_RS08955 (WP_012178431.1, 341 aa)
- ArgD, Acetylornithine aminotransferase (COG0160; EC 2.6.1.11): DSHI_RS16945 (WP_012180003.1, 413 aa)
- ArgD, Acetylornithine aminotransferase (COG4992; EC 2.6.1.11;EC 2.6.1.17): DSHI_RS04080 (WP_012177475.1, 393 aa)
- ArgE, Acetylornithine deacetylase (COG0624; EC 3.5.1.16): DSHI_RS00055 (WP_012176694.1, 379 aa), DSHI_RS06030 (WP_012177853.1, 464 aa), DSHI_RS06960 (WP_012178039.1, 424 aa), DSHI_RS15325 (WP_012179681.1, 431 aa)
- CarA, Carbamoylphosphate synthase small subunit (COG0505; EC 6.3.5.5): DSHI_RS12155 (WP_012179054.1, 389 aa)
- CarB, Carbamoylphosphate synthase large subunit (COG0458; EC 6.3.5.5): DSHI_RS13395 (WP_012179300.1, 1105 aa)
- ArgF, Ornithine carbamoyltransferase (COG0078; EC 2.1.3.3): DSHI_RS02215 (WP_012177111.1, 333 aa), DSHI_RS04070 (WP_012177473.1, 308 aa)
- ArgG, Argininosuccinate synthase (COG0137; EC 6.3.4.5): DSHI_RS17575 (WP_012180129.1, 406 aa)
- ArgH, Argininosuccinate lyase (COG0165; EC 4.3.2.1): DSHI_RS15530 (WP_012179723.1, 463 aa)
Not found in this genome: ArgA (COG1246)

Pathway or system: Arginine biosynthesis.
